Adenosylcobalamin biosynthesis in Leeuwenhoekiella aequorea

Class: Cofactor biosynthesis. Proteins placed by automatic annotation (unreviewed entries).

Sub-pathway: adenosylcobalamin from cob(II)yrinate a,c-diamide
Step 2 of 7: corrinoid adenosyltransferase (EC 2.5.1.17). Genes: DSM00_3039 (A0A4Q0P4I6)
  2 cob(II)yrinate a,c diamide + reduced [electron-transfer flavoprotein] + 2 ATP = 2 adenosylcob(III)yrinate a,c-diamide + 2 triphosphate + oxidized [electron-transfer flavoprotein] + 3 H(+) [RHEA:11528]
  2 cob(II)alamin + reduced [electron-transfer flavoprotein] + 2 ATP = 2 adenosylcob(III)alamin + 2 triphosphate + oxidized [electron-transfer flavoprotein] + 3 H(+) [RHEA:28671]
